L-arginine biosynthesis in Natrarchaeobaculum aegyptiacum

Class: Amino-acid biosynthesis. Proteins placed by automatic annotation (unreviewed entries).

Sub-pathway: carbamoyl phosphate from bicarbonate
Step 1 of 1: carbamoyl-phosphate synthase (glutamine-hydrolyzing) (EC 6.3.5.5). Genes: carA (B1756_05185, A0A2Z2HQ99)
  hydrogencarbonate + L-glutamine + 2 ATP + H2O = carbamoyl phosphate + L-glutamate + 2 ADP + phosphate + 2 H(+) [RHEA:18633]
  L-glutamine + H2O = L-glutamate + NH4(+) [RHEA:15889]
Step 1 of 1: carbamoyl-phosphate synthase (glutamine-hydrolyzing) (EC 6.3.5.5); carbamoyl-phosphate synthase (ammonia) (EC 6.3.4.16). Genes: carB (B1756_14720, A0A2Z2HVP2)
  hydrogencarbonate + L-glutamine + 2 ATP + H2O = carbamoyl phosphate + L-glutamate + 2 ADP + phosphate + 2 H(+) [RHEA:18633]
  hydrogencarbonate + NH4(+) + 2 ATP = carbamoyl phosphate + 2 ADP + phosphate + 2 H(+) [RHEA:18029]

Sub-pathway: L-arginine from L-ornithine and carbamoyl phosphate
Step 2 of 3: argininosuccinate synthase (EC 6.3.4.5). Genes: argG (B1756_08265, A0A2Z2HXN2)
  L-citrulline + L-aspartate + ATP = 2-(N(omega)-L-arginino)succinate + AMP + diphosphate + H(+) [RHEA:10932]
Step 3 of 3: argininosuccinate lyase (EC 4.3.2.1). Genes: argH (B1756_08260, A0A2Z2HSJ5)
  2-(N(omega)-L-arginino)succinate = fumarate + L-arginine [RHEA:24020]

Not placed at a step:
Member: [amino-group carrier protein]-L-2-aminoadipate 6-kinase (EC 2.7.2.17); [amino-group carrier protein]-L-glutamate 6-kinase (EC 2.7.2.19). Genes: lysZ (B1756_08240, A0A2Z2HRE8)
  [amino-group carrier protein]-C-terminal-N-(1,4-dicarboxybutan-1-yl)-L-glutamine + ATP = [amino-group carrier protein]-C-terminal-N-(1-carboxy-5-phosphooxy-5-oxopentan-1-yl)-L-glutamine + ADP [RHEA:41944]
  [amino-group carrier protein]-C-terminal-gamma-(L-glutamyl)-L-glutamate + ATP = [amino-group carrier protein]-C-terminal-gamma-(5-phospho-L-glutamyl)-L-glutamate + ADP [RHEA:52632]
Member: [amino group carrier protein]-gamma-(L-lysyl)-L-glutamate aminotransferase (EC 2.6.1.118); [amino-group carrier protein]-gamma-(L-ornithyl)-L-glutamate aminotransferase (EC 2.6.1.124). Genes: lysJ (B1756_08235, A0A2Z2HRM2)
  [amino-group carrier protein]-C-terminal-gamma-(L-lysyl)-L-glutamate + 2-oxoglutarate = [amino-group carrier protein]-C-terminal-N-(1-carboxy-5-oxopentan-1-yl)-L-glutamine + L-glutamate [RHEA:41952]
  [amino-group carrier protein]-C-terminal-gamma-(L-ornithyl)-L-glutamate + 2-oxoglutarate = [amino-group carrier protein]-C-terminal-gamma-(L-glutamyl-5-semialdehyde)-L-glutamate + L-glutamate [RHEA:52672]
Member: [amino group carrier protein]-lysine hydrolase (EC 3.5.1.130); [amino group carrier protein]-ornithine hydrolase (EC 3.5.1.132). Genes: lysK (B1756_08230, A0A2Z2I0L3)
  [amino-group carrier protein]-C-terminal-gamma-(L-lysyl)-L-glutamate + H2O = [amino-group carrier protein]-C-terminal-L-glutamate + L-lysine [RHEA:48684]
  [amino-group carrier protein]-C-terminal-gamma-(L-ornithyl)-L-glutamate + H2O = [amino-group carrier protein]-C-terminal-L-glutamate + L-ornithine [RHEA:52676]
Member: [amino-group carrier protein]-5-phospho-L-glutamate reductase (EC 1.2.1.106); [amino-group carrier protein]-6-phospho-L-2-aminoadipate reductase (EC 1.2.1.103). Genes: lysY (B1756_08245, A0A2Z2HRE1)
  [amino-group carrier protein]-C-terminal-gamma-(L-glutamyl-5-semialdehyde)-L-glutamate + phosphate + NADP(+) = [amino-group carrier protein]-C-terminal-gamma-(5-phospho-L-glutamyl)-L-glutamate + NADPH + H(+) [RHEA:52668]
  [amino-group carrier protein]-C-terminal-N-(1-carboxy-5-oxopentan-1-yl)-L-glutamine + phosphate + NADP(+) = [amino-group carrier protein]-C-terminal-N-(1-carboxy-5-phosphooxy-5-oxopentan-1-yl)-L-glutamine + NADPH + H(+) [RHEA:41948]
